A KEGG organism pathway
Organism: Treponema peruense (Prokaryotes > Bacteria > Spirochaetota > Treponema)
The steps and any description are KEGG's general ones. This genome's genes are matched to them by orthology.

Interactions and regulation (reference wiring, genes placed by orthology):
IWA51_06610 [acrA]/IWA51_09130 [acrA] binds IWA51_06605 [acrB]/IWA51_09125 [acrB].
The complex of IWA51_06610 [acrA]/IWA51_09130 [acrA] + IWA51_06605 [acrB]/IWA51_09125 [acrB] binds IWA51_06615 [tolC]/IWA51_09135 [tolC].

Genes:
IWA51_07765: N-acetylmuramoyl-L-alanine amidase [K01448; EC 3.5.1.28]
IWA51_00055: peptidylprolyl isomerase [K03767; EC 5.2.1.8]
IWA51_06610: efflux RND transporter periplasmic adaptor subunit [K03585]
IWA51_09130: efflux RND transporter periplasmic adaptor subunit [K03585]
IWA51_06605: efflux RND transporter permease subunit [K18138]
IWA51_09125: efflux RND transporter permease subunit [K18138]
IWA51_06615: TolC family protein [K12340]
IWA51_09135: TolC family protein [K12340]

The pathway described above: Cationic antimicrobial peptide (CAMP) resistance - Treponema peruense
KEGG pathway tper01503
Class: Human Diseases > Drug resistance: antimicrobial
